XMP biosynthesis via salvage pathway in Viridibacillus arenosi FSL R5-213

Class: Purine metabolism. Proteins placed by automatic annotation (unreviewed entries).

Sub-pathway: XMP from xanthine
Step 1 of 1: xanthine phosphoribosyltransferase (EC 2.4.2.22). Genes: xpt (C176_04728, W4F3K2)
  XMP + diphosphate = xanthine + 5-phospho-alpha-D-ribose 1-diphosphate [RHEA:10800]
